Motor proteins - Micromonas commoda
KEGG pathway mis04814
Organism: Micromonas commoda (Eukaryotes > Plants > Green algae > Mamiellophyceae)
Derived from the reference map by orthology, which does not show that the pathway is active here.
Class: Cellular Processes > Cell motility

## Genes
- CDHC1B (MICPUN_96530): cytoplasmic dynein heavy chain 1b [K10414]
- D1BLIC (MICPUN_64335): cytoplasmic dynein 2 light intermediate chain 1 [K10417]
- ODA-LC8 (MICPUN_113471): flagellar outer dynein arm light chain 8 [K10418]
- ODALC6 (MICPUN_61118): flagellar outer dynein arm light chain 6 [K10418]
- ODA-LC7B (MICPUN_61322): outer dynein arm light chain 7b [K10419]
- LC7 (MICPUN_96385): dynein outer arm light chain [K10419]
- MICPUN_59288: dynein light chain [K10420]
- TCTEX1 (MICPUN_64859): dynein light chain Tctex1 [K10420]
- ODA-DHCA (MICPUN_104912): dynein alpha chain, flagellar outer arm [K10408]
- DHC3 (MICPUN_104978): dynein heavy chain [K10408]
- DHC10 (MICPUN_104997): dynein-1-beta heavy chain, flagellar inner arm I1 complex [K10408]
- DHC4 (MICPUN_104998): dynein heavy chain [K10408]
- ODA-DHCG2 (MICPUN_105012): dynein gamma chain, flagellar outer arm [K10408]
- ODA-DHCB (MICPUN_105018): dynein beta chain, flagellar outer arm [K10408]
- DHC1.3 (MICPUN_56610): dynein heavy chain [K10408]
- MICPUN_61052: dynein gamma chain, flagellar outer arm [K10408]
- DHC2 (MICPUN_64231): dynein heavy chain [K10408]
- DHC1.1 (MICPUN_78637): dynein-1-alpha heavy chain, flagellar inner arm I1 complex [K10408]
- DHC1.2 (MICPUN_96693): dynein heavy chain [K10408]
- ODA9 (MICPUN_83829): dynein, 78 kDa intermediate chain, flagellar outer arm [K10409]
- ODA6 (MICPUN_96653): dynein, 70 kDa intermediate chain, flagellar outer arm [K11143]
- IC140 (MICPUN_113460): flagellar inner arm intermediate chain [K24722]
- IDLC (MICPUN_107419): inner dynein arm light chain P28 [K10410]
- LC1 (MICPUN_80279): outer arm dynein light chain 1 [K10411]
- MICPUN_85371: predicted protein [K10412]
- TUA1 (MICPUN_92378): alpha tubulin 1 [K07374]
- TUA2 (MICPUN_94939): alpha tubulin 2 [K07374]
- TUBB (MICPUN_104730): tubulin beta chain [K07375]
- TUBG (MICPUN_84777): tubulin gamma chain [K10389]
- MICPUN_64707: predicted protein [K10390]
- MICPUN_58680: predicted protein [K10391]
- MICPUN_51001: kinesin heavy chain [K10396; EC 5.6.1.3]
- MICPUN_56362: kinesin like protein [K10396; EC 5.6.1.3]
- MICPUN_80653: predicted protein [K10394]
- FLA8 (MICPUN_58933): kinesin-like protein FLA8 [K20196]
- KAP (MICPUN_96325): kinesin associated protein [K25388]
- MICPUN_99587: predicted protein [K10392]
- MICPUN_63076: predicted protein [K18806]
- MICPUN_68453: predicted protein [K11498]
- MICPUN_81350: predicted protein [K11498]
- MICPUN_58849: predicted protein [K26157]
- MICPUN_83857: predicted protein [K26157]
- MICPUN_55759: predicted protein [K10397]
- MICPUN_60763: predicted protein [K10397]
- KLP1 (MICPUN_97339): kinesin-like protein KLP1 [K10397]
- MICPUN_113698: kinesin motor domain protein protein [K10393]
- MICPUN_52365: predicted protein [K10393]
- MICPUN_78928: predicted protein [K10393]
- ACTIN (MICPUN_90942): hypothetical protein [K10355]
